Streptomyces argyrophylli Jing01
================================

Carbohydrate-active enzymes of this genome, by CAZy family (locus or protein name [GenBank protein]).
Taxonomy ID: 2726118
Lineage: cellular organisms; Bacteria; Bacillati; Actinomycetota; Actinomycetes; Kitasatosporales; Streptomycetaceae; Streptomyces
Glycoside Hydrolases (GH) in 131 proteins; GlycosylTransferases (GT) in 75 proteins; Polysaccharide Lyases (PL) in 5 proteins; Carbohydrate Esterases (CE) in 13 proteins; Auxiliary Activitys (AA) in 3 proteins; Carbohydrate-Binding Modules (CBM) in 56 proteins

GH1 (5): HKX69_05070 [QJS08971.1]; HKX69_21750 [QJS11780.1]; HKX69_23420 [QJS12072.1]; HKX69_03255 [QJS08663.1]; HKX69_21775 [QJS11785.1]
GH2 (4): HKX69_02745 [QJS08579.1]; HKX69_01215 [QJS08318.1]; HKX69_07040 [QJS09296.1]; HKX69_31955 [QJS13551.1]
GH3 (3): HKX69_07800 [QJS09432.1]; HKX69_21985 [QJS11825.1]; HKX69_04220 [QJS14152.1]
GH4 (1): HKX69_22625 [QJS11939.1]
GH5 (1): HKX69_01490 [QJS08366.1]
GH10 (1): HKX69_04245 [QJS08832.1]
GH11 (1): HKX69_04250 [QJS08833.1]
GH12+CBM2 (1): HKX69_33345 [QJS13785.1]
GH13 (10): HKX69_10540 [QJS09902.1]; HKX69_04810 [QJS08928.1]; HKX69_16745 [QJS10942.1]; HKX69_10545 (TreS) [QJS09903.1]; HKX69_24770 [QJS14580.1]; HKX69_24775 [QJS14581.1]; HKX69_32375 [QJS13625.1]; HKX69_32370 (TreS) [QJS13624.1]; HKX69_07295 (TreY) [QJS14224.1]; HKX69_26370 [QJS14612.1]
GH13+CBM41+CBM41+CBM48+GH13 (1): HKX69_24780 (PulA) [QJS12299.1]
GH15 (3): HKX69_02300 [QJS08498.1]; HKX69_26930 [QJS12677.1]; HKX69_27240 [QJS14623.1]
GH16 (1): HKX69_01400 [QJS08351.1]
GH16+CBM13 (1): HKX69_02905 [QJS08604.1]
GH16+CBM6 (1): HKX69_04875 [QJS08940.1]
GH18 (3): HKX69_23520 [QJS12091.1]; HKX69_14560 [QJS14368.1]; HKX69_29070 [QJS13048.1]
GH20 (4): HKX69_21835 [QJS11795.1]; HKX69_21140 [QJS11672.1]; HKX69_34700 [QJS13999.1]; HKX69_13145 [QJS14340.1]
GH23 (1): HKX69_18465 [QJS11226.1]
GH25 (4): HKX69_11230 [QJS10026.1]; HKX69_10375 [QJS09878.1]; HKX69_32900 [QJS13712.1]; HKX69_26850 [QJS12666.1]
GH27 (1): HKX69_01330 [QJS08338.1]
GH27+CBM35 (1): HKX69_34030 [QJS13894.1]
GH27+CBM51 (1): HKX69_30855 [QJS14685.1]
GH29+CBM13 (1): HKX69_34770 [QJS14009.1]
GH30+CBM13 (1): HKX69_10010 [QJS09813.1]
GH31 (2): HKX69_03235 (YicI) [QJS08659.1]; HKX69_29270 [QJS14655.1]
GH32 (2): HKX69_32540 [QJS13657.1]; HKX69_32520 [QJS13653.1]
GH33 (3): HKX69_23450 [QJS12078.1]; HKX69_05195 [QJS08988.1]; HKX69_24590 [QJS12269.1]
GH35 (1): HKX69_23890 [QJS12150.1]
GH36 (3): HKX69_01310 [QJS08334.1]; HKX69_34660 [QJS13991.1]; HKX69_04470 [QJS14159.1]
GH38 (1): HKX69_01210 [QJS08317.1]
GH42 (2): HKX69_04205 [QJS08828.1]; HKX69_31475 [QJS13469.1]
GH43+CBM91 (1): HKX69_29410 [QJS13107.1]
GH46 (1): HKX69_32865 [QJS13707.1]
GH54+CBM13 (1): HKX69_34760 [QJS14007.1]
GH54+CBM42 (1): HKX69_24415 [QJS12242.1]
GH59+CBM13 (1): HKX69_34765 [QJS14008.1]
GH63 (1): HKX69_23590 [QJS12101.1]
GH64 (1): HKX69_32575 [QJS13663.1]
GH65 (4): HKX69_03860 [QJS08764.1]; HKX69_02340 [QJS08505.1]; HKX69_33800 [QJS13856.1]; HKX69_31675 [QJS13499.1]
GH74+CBM2 (1): HKX69_05260 [QJS09000.1]
GH75 (2): HKX69_05225 [QJS08994.1]; HKX69_31655 [QJS13495.1]
GH77 (1): HKX69_22710 (MalQ) [QJS11953.1]
GH85 (1): HKX69_03670 [QJS08736.1]
GH87+CBM32 (1): HKX69_04805 [QJS08927.1]
GH88 (1): HKX69_33170 [QJS14735.1]
GH92 (3): HKX69_07700 [QJS09414.1]; HKX69_00780 [QJS08254.1]; HKX69_03705 [QJS08742.1]
GH95 (2): HKX69_01480 [QJS14095.1]; HKX69_34025 [QJS13893.1]
GH114 (1): HKX69_02795 [QJS08587.1]
GH115 (1): HKX69_14055 [QJS10497.1]
GH135 (1): HKX69_11795 [QJS10117.1]
GH154 (1): HKX69_07055 [QJS09298.1]
GH171 (1): HKX69_27680 [QJS12804.1]
GH176 (2): HKX69_23585 [QJS12100.1]; HKX69_08595 [QJS09577.1]
GH178 (1): HKX69_24360 [QJS12233.1]
GH184 (1): HKX69_12020 [QJS14304.1]
GHnc (7): HKX69_24275 [QJS12219.1]; HKX69_14415 [QJS10556.1]; HKX69_25980 [QJS12513.1]; HKX69_12415 [QJS14310.1]; HKX69_05850 [QJS14191.1]; HKX69_27080 [QJS12705.1]; HKX69_22245 (fragment) [QJS14529.1]
GHnc+CBM50 (3): HKX69_03730 [QJS08746.1]; HKX69_20295 [QJS11533.1]; HKX69_27350 [QJS12751.1]
GT1 (2): HKX69_07240 (MgT) [QJS09328.1]; HKX69_35065 [QJS14048.1]
GT2 (25): HKX69_20955 [QJS11643.1]; HKX69_16465 [QJS10895.1]; HKX69_20930 [QJS11638.1]; HKX69_08090 [QJS09482.1]; HKX69_00010 [QJS08127.1]; HKX69_20905 [QJS11633.1]; HKX69_13070 [QJS10326.1]; HKX69_20960 [QJS11644.1]; HKX69_20965 [QJS11645.1]; HKX69_23080 [QJS12016.1]; HKX69_23070 [QJS12014.1]; HKX69_20645 [QJS11591.1]; HKX69_23075 [QJS12015.1]; HKX69_13085 [QJS10329.1]; HKX69_13890 [QJS10466.1]; HKX69_17925 [QJS11145.1]; HKX69_31720 [QJS13508.1]; HKX69_31055 [QJS13396.1]; HKX69_29100 [QJS13054.1]; HKX69_17330 [QJS14438.1]; HKX69_28285 [QJS12916.1]; HKX69_31760 [QJS13516.1]; HKX69_10450 (fragment) [QJS14271.1]; HKX69_31765 [QJS13517.1]; HKX69_03275 [QJS14138.1]
GT4 (17): HKX69_08015 [QJS09468.1]; HKX69_18795 [QJS11285.1]; HKX69_04995 [QJS08961.1]; HKX69_11810 [QJS10119.1]; HKX69_22260 [QJS11877.1]; HKX69_08055 [QJS09476.1]; HKX69_22285 [QJS11880.1]; HKX69_03715 (GlgA) [QJS08744.1]; HKX69_24350 [QJS12231.1]; HKX69_31740 [QJS13512.1]; HKX69_25265 [QJS12383.1]; HKX69_22820 [QJS14542.1]; HKX69_27225 [QJS12728.1]; HKX69_29160 [QJS13065.1]; HKX69_29165 [QJS13066.1]; HKX69_14790 [QJS14377.1]; HKX69_28640 [QJS12973.1]
GT8 (1): HKX69_16455 (fragment) [QJS10893.1]
GT9 (2): HKX69_31730 [QJS13510.1]; HKX69_31755 [QJS13515.1]
GT20 (1): HKX69_19065 [QJS14474.1]
GT28 (2): HKX69_02670 [QJS08566.1]; HKX69_25530 (MurG) [QJS12430.1]
GT35 (1): HKX69_10525 [QJS09899.1]
GT39 (1): HKX69_20005 [QJS11483.1]
GT51 (5): HKX69_12365 [QJS10217.1]; HKX69_15730 [QJS14406.1]; HKX69_17490 [QJS14441.1]; HKX69_24140 [QJS14563.1]; HKX69_21390 [QJS14521.1]
GT81 (1): HKX69_19070 [QJS11328.1]
GT87 (3): HKX69_23180 [QJS12032.1]; HKX69_24260 [QJS12216.1]; HKX69_19155 (fragment) [QJS14476.1]
GT119 (4): HKX69_25525 (FtsW) [QJS12429.1]; HKX69_23010 (RodA) [QJS12003.1]; HKX69_17240 [QJS11030.1]; HKX69_11155 [QJS10011.1]
GT121 (1): HKX69_22275 [QJS11878.1]
GTnc (7): HKX69_15510 [QJS10734.1]; HKX69_16480 [QJS10897.1]; HKX69_20910 [QJS11634.1]; HKX69_20710 [QJS14511.1]; HKX69_27375 [QJS12756.1]; HKX69_31735 [QJS13511.1]; HKX69_04550 [QJS14160.1]
PL7 (1): HKX69_02095 [QJS08469.1]
PL8 (1): HKX69_09970 [QJS09806.1]
PL12 (1): HKX69_08040 [QJS09473.1]
PL31 (1): HKX69_26000 [QJS12516.1]
PL38 (1): HKX69_28965 [QJS13030.1]
CE1 (1): HKX69_31850 [QJS13531.1]
CE4 (5): HKX69_02675 [QJS08567.1]; HKX69_04255 [QJS08834.1]; HKX69_03570 [QJS08717.1]; HKX69_06895 [QJS09269.1]; HKX69_01885 [QJS08431.1]
CE4+GT2 (2): HKX69_14550 [QJS10582.1]; HKX69_21060 [QJS11658.1]
CE7 (1): HKX69_31580 [QJS13481.1]
CE9 (1): HKX69_19040 (NagA) [QJS14473.1]
CE14 (2): HKX69_12080 (MshB) [QJS10165.1]; HKX69_12670 (McA) [QJS14319.1]
CEnc+CBM13 (1): HKX69_34775 [QJS14775.1]
AA10 (2): HKX69_07375 [QJS09353.1]; HKX69_21610 [QJS11758.1]
AA10+CBM2 (1): HKX69_33330 [QJS13783.1]
CBM2 (1): HKX69_07015 [QJS09291.1]
CBM2+GH18 (2): HKX69_10880 [QJS09964.1]; HKX69_21745 [QJS11779.1]
CBM2+GH48 (1): HKX69_05255 [QJS08999.1]
CBM2+GH5 (1): HKX69_05250 [QJS14177.1]
CBM2+GH6 (1): HKX69_05245 [QJS08998.1]
CBM3+GHnc (1): HKX69_34695 [QJS13998.1]
CBM11+GH3 (1): HKX69_10005 [QJS09812.1]
CBM13 (3): HKX69_13090 [QJS10330.1]; HKX69_33415 [QJS13795.1]; HKX69_34755 (fragment) [QJS14006.1]
CBM13+CBM13 (1): HKX69_01470 [QJS08365.1]
CBM13+GH18 (1): HKX69_08780 [QJS09609.1]
CBM13+GH19 (1): HKX69_01475 [QJS14094.1]
CBM13+GH55 (1): HKX69_03880 [QJS08768.1]
CBM13+GH62 (1): HKX69_08125 [QJS09488.1]
CBM16+GH18 (3): HKX69_04870 [QJS08939.1]; HKX69_12525 [QJS10243.1]; HKX69_09280 [QJS09691.1]
CBM32+CBM32+CBM32+GH2 (1): HKX69_33860 [QJS13866.1]
CBM32+CBM32+GH16 (1): HKX69_05065 [QJS08970.1]
CBM32+CBM32+GH55 (1): HKX69_02075 [QJS08465.1]
CBM35 (1): HKX69_19030 [QJS11322.1]
CBM42 (1): HKX69_26500 [QJS12600.1]
CBM48+GH13 (6): HKX69_07325 (TreZ) [QJS09343.1]; HKX69_07290 (GlgX) [QJS09337.1]; HKX69_10555 (GlgB) [QJS09905.1]; HKX69_32390 (GlgX) [QJS14717.1]; HKX69_10435 (GlgX) [QJS14270.1]; HKX69_32360 (GlgB) [QJS13622.1]
CBM50 (1): HKX69_20290 [QJS11532.1]
CBMnc (4): HKX69_02785 [QJS08585.1]; HKX69_02730 [QJS08576.1]; HKX69_20540 [QJS11574.1]; HKX69_29655 [QJS13147.1]
CBMnc+GH92 (1): HKX69_07690 [QJS14228.1]